Organism: Pseudomyxococcus hansupus. Proteins placed by automatic annotation (unreviewed entries).

Other members. Genes: A176_003446 (A0A0H4WUR9)

Pathway: N-acetylneuraminate metabolism (amino-sugar metabolism) in Pseudomyxococcus hansupus.
